1,2-propanediol degradation in Lawsonibacter faecis

Class: Polyol metabolism. Proteins placed by automatic annotation (unreviewed entries).

Member: phosphate propanoyltransferase (EC 2.3.1.222). Genes: pduL (H8S62_13425, A0A8J6J8J8), H8S62_15405 (A0A8J6J9D6)
  propanoyl-CoA + phosphate = propanoyl phosphate + CoA [RHEA:28046]
